MapMan bin: RNA processing > RNA modification > mRNA methylation > N6-methyladenosine demethylation
Species: Medicago truncatula
Database: MapMan bin assignment (PLAZA 5.0)
Identifier: 16.5.8.3
Parent bin: RNA processing > RNA modification > mRNA methylation
Child terms with annotated genes: RNA processing > RNA modification > mRNA methylation > N6-methyladenosine demethylation > demethylase (ALKBH9) (3); RNA processing > RNA modification > mRNA methylation > N6-methyladenosine demethylation > demethylase (ALKBH10) (2)

RNA processing > RNA modification > mRNA methylation > N6-methyladenosine demethylation > demethylase (ALKBH9) (3):
- Medtr2g007060
- Medtr2g007120
- Medtr1g014720

RNA processing > RNA modification > mRNA methylation > N6-methyladenosine demethylation > demethylase (ALKBH10) (2):
- Medtr1g089865
- Medtr7g094250
